Purine and Pyrimidine Biosynthesis in Alkanindiges illinoisensis DSM 15370
Subsystem of EMBL GEMs Alkanindiges illinoisensis DSM 15370, a genome-scale metabolic model of Alkanindiges illinoisensis DSM 15370. It holds 23 reactions and 22 genes.
The model file names no subsystems; reactions are grouped by the subsystem or pathway that their identifiers have in BiGG, VMH, KEGG or MetaCyc, so a group may be only a fragment of its pathway.

1. Adenylosuccinate synthase, EC 6.3.4.4
   L-Aspartate + GTP + IMP → N6-(1,2-Dicarboxyethyl)-AMP + GDP + 2 H+ + Phosphate  (cytosol)
   Genes: WP_026470807.1

2. Adenylsuccinate lyase, EC 4.3.2.2
   N6-(1,2-Dicarboxyethyl)-AMP ⇌ AMP + Fumarate  (cytosol)
   Genes: WP_026470678.1

3. Adenylosuccinate lyase, EC 4.3.2.2
   (S)-2-[5-Amino-1-(5-phospho-D-ribosyl)imidazole-4-carboxamido]succinate ⇌ 5-Amino-1-(5-Phospho-D-ribosyl)imidazole-4-carboxamide + Fumarate  (cytosol)
   Genes: WP_026470678.1

4. Phosphoribosylaminoimidazolecarboxamide formyltransferase, EC 2.1.2.3
   10-Formyltetrahydrofolate + 5-Amino-1-(5-Phospho-D-ribosyl)imidazole-4-carboxamide ⇌ 5-Formamido-1-(5-phospho-D-ribosyl)imidazole-4-carboxamide + 5,6,7,8-Tetrahydrofolate  (cytosol)
   Genes: WP_026470631.1

5. IMP cyclohydrolase, EC 3.5.4.10
   H2O + IMP ⇌ 5-Formamido-1-(5-phospho-D-ribosyl)imidazole-4-carboxamide  (cytosol)
   Genes: WP_026470631.1

6. Phosphoribosylglycinamide formyltransferase, EC 2.1.2.2
   10-Formyltetrahydrofolate + N1-(5-Phospho-D-ribosyl)glycinamide ⇌ N2-Formyl-N1-(5-phospho-D-ribosyl)glycinamide + H+ + 5,6,7,8-Tetrahydrofolate  (cytosol)
   Genes: WP_026469941.1

7. Phosphoribosylformylglycinamidine synthase, EC 6.3.5.3
   ATP + N2-Formyl-N1-(5-phospho-D-ribosyl)glycinamide + L-Glutamine + H2O → ADP + 2-(Formamido)-N1-(5-phospho-D-ribosyl)acetamidine + L-Glutamate + H+ + Phosphate  (cytosol)
   Genes: WP_026469963.1

8. Phosphoribosylaminoimidazole synthase, EC 6.3.3.1
   ATP + 2-(Formamido)-N1-(5-phospho-D-ribosyl)acetamidine → ADP + 5-amino-1-(5-phospho-D-ribosyl)imidazole + 2 H+ + Phosphate  (cytosol)
   Genes: WP_026469942.1

9. Aspartate carbamoyltransferase, EC 2.1.3.2
   L-Aspartate + Carbamoyl phosphate → N-Carbamoyl-L-aspartate + H+ + Phosphate  (cytosol)
   Genes: WP_051526485.1

10. Dihydroorotase, EC 3.5.2.3
   (S)-Dihydroorotate + H2O ⇌ N-Carbamoyl-L-aspartate + H+  (cytosol)
   Genes: WP_026471110.1 or WP_051526694.1

11. CTP synthase (glutamine), EC 6.3.4.2
   ATP + L-Glutamine + H2O + UTP → ADP + CTP + L-Glutamate + 2 H+ + Phosphate  (cytosol)
   Genes: WP_026470408.1

12. Dihydoorotic acid dehydrogenase (quinone8)
   (S)-Dihydroorotate + Ubiquinone-8 → Orotate + Ubiquinol-8  (cytosol)
   Genes: WP_026470824.1

13. Orotate phosphoribosyltransferase, EC 2.4.2.10
   Orotidine 5'-phosphate + Diphosphate ⇌ Orotate + 5-Phospho-alpha-D-ribose 1-diphosphate  (cytosol)
   Genes: WP_026471717.1

14. Glutamine phosphoribosyldiphosphate amidotransferase, EC 2.4.2.14
   L-Glutamine + H2O + 5-Phospho-alpha-D-ribose 1-diphosphate → L-Glutamate + Diphosphate + 5-Phospho-beta-D-ribosylamine  (cytosol)
   Genes: WP_026470822.1

15. Phosphoribosylglycinamide synthase, EC 6.3.4.13
   ATP + Glycine + 5-Phospho-beta-D-ribosylamine ⇌ ADP + N1-(5-Phospho-D-ribosyl)glycinamide + H+ + Phosphate  (cytosol)
   Genes: WP_026470632.1

16. GAR transformylase-T, EC 2.1.2.-
   ATP + Formate + N1-(5-Phospho-D-ribosyl)glycinamide → ADP + N2-Formyl-N1-(5-phospho-D-ribosyl)glycinamide + H+ + Phosphate  (cytosol)
   Genes: WP_026470554.1

17. Dihydroorotic acid (menaquinone-8)
   (S)-Dihydroorotate + Menaquinone 8 → Menaquinol 8 + Orotate  (cytosol)
   Genes: WP_026470824.1

18. Dihydoorotic acid dehydrogenase  irreversible, EC 1.3.99.11
   (S)-Dihydroorotate + O2 → Hydrogen peroxide + Orotate  (cytosol)
   Genes: WP_026470824.1

19. IMP dehydrogenase, EC 1.1.1.205
   H2O + IMP + NAD+ → H+ + NADH + Xanthosine 5'-phosphate  (cytosol)
   Genes: WP_026470626.1 or WP_026471730.1

20. GMP synthase, EC 6.3.5.2
   ATP + Ammonium + Xanthosine 5'-phosphate → AMP + GMP + 2 H+ + Diphosphate  (cytosol)
   Genes: WP_026471100.1 or WP_051526944.1

21. GMP synthase, EC 6.3.5.2
   ATP + L-Glutamine + H2O + Xanthosine 5'-phosphate → AMP + L-Glutamate + GMP + 2 H+ + Diphosphate  (cytosol)
   Genes: WP_026471100.1 or WP_051526928.1 or WP_051526944.1

22. Orotidine-5'-phosphate decarboxylase, EC 4.1.1.23
   H+ + Orotidine 5'-phosphate → CO2 + UMP  (cytosol)
   Genes: WP_026470576.1

23. Phosphoribosylaminoimidazolesuccinocarboxamide synthase, EC 6.3.2.6
   5-amino-1-(5-phospho-D-ribosyl)imidazole-4-carboxylate + L-Aspartate + ATP → (S)-2-[5-Amino-1-(5-phospho-D-ribosyl)imidazole-4-carboxamido]succinate + ADP + H+ + Phosphate  (cytosol)
   Genes: WP_026471644.1

Genes: WP_026470678.1, WP_026470807.1, WP_026470631.1, WP_051526485.1, WP_026470408.1, WP_026470824.1, WP_026471110.1, WP_051526694.1, WP_026469941.1, WP_026470554.1, WP_026470822.1, WP_026471100.1, WP_051526944.1, WP_051526928.1, WP_026470626.1, WP_026471730.1, WP_026470576.1, WP_026471717.1, WP_026470632.1, WP_026469942.1, WP_026471644.1, WP_026469963.1